A KEGG organism pathway
Organism: Corynebacterium provencense (Prokaryotes > Bacteria > Actinomycetota > Corynebacterium)
The steps and any description are KEGG's general ones. This genome's genes are matched to them by orthology.

## Reaction sequence 1
(1) D-Glucose 1-phosphate => dTDP-glucose. dTTP + D-Glucose 1-phosphate <=> Diphosphate + dTDP-glucose (R02328, EC 2.7.7.24). Catalysed by glucose-1-phosphate thymidylyltransferase: rmlA (Csp1_05390).
(2) dTDP-glucose => dTDP-4-oxo-6-deoxy-D-glucose. dTDP-glucose <=> dTDP-4-oxo-6-deoxy-D-glucose + H2O (R06513, EC 4.2.1.46). Catalysed by dTDP-glucose 4,6-dehydratase: rmlB (Csp1_05370).
(3) dTDP-4-oxo-6-deoxy-D-glucose <=> dTDP-4-dehydro-beta-L-rhamnose (R06514, EC 5.1.3.13). Catalysed by dTDP-4-dehydrorhamnose 3,5-epimerase: rmlC (Csp1_05380).
(4) dTDP-4-dehydro-beta-L-rhamnose => dTDP-L-rhamnose. dTDP-L-rhamnose + NADP+ <=> dTDP-4-dehydro-beta-L-rhamnose + NADPH + H+ (R02777, EC 1.1.1.133). Catalysed by dTDP-4-dehydrorhamnose reductase: rmlD (Csp1_07750).

This pathway is Polyketide sugar unit biosynthesis - Corynebacterium provencense.
KEGG pathway cpre00523
Class: Metabolism > Metabolism of terpenoids and polyketides

## Modules complete in this genome
- dTDP-L-Rha biosynthesis, Glc-1P => dTDP-L-Rha (M00793)
